L-leucine biosynthesis in Neolewinella xylanilytica

Class: Amino-acid biosynthesis. Proteins placed by automatic annotation (unreviewed entries).

Sub-pathway: L-leucine from 3-methyl-2-oxobutanoate
Step 2 of 4: 3-isopropylmalate dehydratase (EC 4.2.1.33). Genes: leuD (CLV84_2469, A0A2S6I309), leuC (CLV84_2468, A0A2S6I316)
  (2R,3S)-3-isopropylmalate = (2S)-2-isopropylmalate [RHEA:32287]
Step 3 of 4: 3-isopropylmalate dehydrogenase (EC 1.1.1.85). Genes: leuB (CLV84_2470, A0A2S6I3C3)
  (2R,3S)-3-isopropylmalate + NAD(+) = 4-methyl-2-oxopentanoate + CO2 + NADH [RHEA:32271]
Step 4 of 4: branched-chain-amino-acid transaminase (EC 2.6.1.42). Genes: CLV84_1613 (A0A2S6IAV9)
  L-leucine + 2-oxoglutarate = 4-methyl-2-oxopentanoate + L-glutamate [RHEA:18321]
  L-valine + 2-oxoglutarate = 3-methyl-2-oxobutanoate + L-glutamate [RHEA:24813]
  L-isoleucine + 2-oxoglutarate = (S)-3-methyl-2-oxopentanoate + L-glutamate [RHEA:24801]
